IMP biosynthesis via salvage pathway in Lactobacillus acetotolerans

Class: Purine metabolism. Proteins placed by automatic annotation (unreviewed entries).

Sub-pathway: IMP from hypoxanthine
Step 1 of 1: hypoxanthine phosphoribosyltransferase (EC 2.4.2.8). Genes: LBAT_1240 (A0A0D6A4G0)
  IMP + diphosphate = hypoxanthine + 5-phospho-alpha-D-ribose 1-diphosphate [RHEA:17973]
  GMP + diphosphate = guanine + 5-phospho-alpha-D-ribose 1-diphosphate [RHEA:25424]
